Pathway: Ascorbate and aldarate metabolism - Gelria sp. Kuro-4
KEGG pathway gek00053
Organism: Gelria sp. Kuro-4 (Prokaryotes > Bacteria > Clostridia > Gelria)
Projected from a reference pathway through KEGG orthologs, so not all of it need apply to this organism.
Only part of this genome's gene assignments is listed here.
Class: Metabolism > Carbohydrate metabolism

[Reactions]
  Ascorbate => L-Ascorbate 6-phosphate. Protein N(pi)-phospho-L-histidine + Ascorbate <=> Protein histidine + L-Ascorbate 6-phosphate (R07671, EC 2.7.1.194). Catalysed by ascorbate PTS system EIIB component: kuro4_16040; ascorbate PTS system EIIC component: ulaA (kuro4_16050).
  5-Dehydro-4-deoxy-D-glucarate <=> 2-Hydroxy-3-oxopropanoate + Pyruvate. 5-Dehydro-4-deoxy-D-glucarate <=> Pyruvate + 2-Hydroxy-3-oxopropanoate (R02754, EC 4.1.2.20). Catalysed by 2-dehydro-3-deoxyglucarate aldolase: kuro4_25370.
  2-Hydroxy-3-oxopropanoate + Pyruvate <=> 2-Dehydro-3-deoxy-D-glucarate (R03277, EC 4.1.2.20). Catalysed by 2-dehydro-3-deoxyglucarate aldolase: kuro4_25370.
  D-Galactaro-1,4-lactone <=> 5-Dehydro-4-deoxy-D-glucarate (R10847, EC 5.5.1.27). Catalysed by D-galactarolactone cycloisomerase: gci (kuro4_13840).
  D-Arabinonate <=> 2-Dehydro-3-deoxy-D-xylonate. D-Arabinonate <=> 2-Dehydro-3-deoxy-D-xylonate + H2O (R03032, EC 4.2.1.5). Catalysed by D-arabinonate dehydratase: kuro4_13830, kuro4_13880.
  2-Dehydro-3-deoxy-D-xylonate <=> 2,5-Dioxopentanoate. 2-Dehydro-3-deoxy-D-xylonate <=> 2,5-Dioxopentanoate + H2O (R09186, EC 4.2.1.141). Catalysed by 2-dehydro-3-deoxy-D-arabinonate dehydratase: hpaG (kuro4_03490).
  3-Dehydro-L-gulonate => 3-Dehydro-L-gulonate 6-phosphate. 3-Dehydro-L-gulonate + ATP <=> 3-Dehydro-L-gulonate 6-phosphate + ADP (R07127, EC 2.7.1.53). Catalysed by L-xylulokinase: lyx (kuro4_27350).
